Organism: Digitaria exilis
Source: MapMan bin assignment (PLAZA 5.0)

Genes assigned to this bin (3):
- Dexi5B01G0020180
- Dexi4B01G0003200
- Dexi5A01G0020050

MapMan bin: Cellular respiration > oxidative phosphorylation > cytochrome c oxidase complex > core components > component COX5b
Identifier: 2.4.5.1.4
Parent bin: Cellular respiration > oxidative phosphorylation > cytochrome c oxidase complex > core components
